A KEGG organism pathway
Organism: Streptomyces sp. NL15-2K (Prokaryotes > Bacteria > Actinomycetota > Streptomyces)
Derived from the reference map by orthology, which does not show that the pathway is active here.

[Reactions]
* UDP-glucose => UDP-glucuronate. UDP-glucose + H2O + 2 NAD+ <=> UDP-glucuronate + 2 NADH + 2 H+ (R00286, EC 1.1.1.22). Catalysed by UDPglucose 6-dehydrogenase: Q4V64_20320.
* beta-D-Glucuronoside => D-Glucuronate. H2O + beta-D-Glucuronoside <=> D-Glucuronate + Alcohol (R01478, EC 3.2.1.31). Catalysed by beta-glucuronidase: uidA (Q4V64_51335), uidA (Q4V64_53365).
* L-Gulonate <=> L-Gulono-1,4-lactone. L-Gulono-1,4-lactone + H2O <=> L-Gulonate (R02933, EC 3.1.1.17). Catalysed by gluconolactonase: Q4V64_39650.
* L-Galactose => L-Galactono-1,4-lactone. L-Galactose + NAD+ <=> L-Galactono-1,4-lactone + NADH + H+ (R07675, EC 1.1.1.122). Catalysed by D-threo-aldose 1-dehydrogenase: Q4V64_05420.
* D-Glucuronolactone <=> D-Glucarate. D-Glucuronolactone + NAD+ + 2 H2O <=> D-Glucarate + NADH + H+ (R02957, EC 1.2.1.3). Catalysed by aldehyde dehydrogenase (NAD+): Q4V64_06150, Q4V64_06290, Q4V64_10535, Q4V64_14375, Q4V64_14705, Q4V64_29530, Q4V64_32880, Q4V64_44985, Q4V64_51135, Q4V64_51460.
* D-Glucarate <=> 5-Dehydro-4-deoxy-D-glucarate. D-Glucarate <=> 5-Dehydro-4-deoxy-D-glucarate + H2O (R02752, EC 4.2.1.40). Catalysed by glucarate dehydratase: Q4V64_16385, Q4V64_27565, Q4V64_48420.
* 5-Dehydro-4-deoxy-D-glucarate <=> 2,5-Dioxopentanoate. 5-Dehydro-4-deoxy-D-glucarate <=> 2,5-Dioxopentanoate + H2O + CO2 (R02279, EC 4.2.1.41). Catalysed by 5-dehydro-4-deoxyglucarate dehydratase: Q4V64_11825, Q4V64_27555, Q4V64_48425.
* 2,5-Dioxopentanoate <=> 2-Oxoglutarate. 2,5-Dioxopentanoate + NADP+ + H2O <=> 2-Oxoglutarate + NADPH + H+ (R00264, EC 1.2.1.3). Catalysed by aldehyde dehydrogenase (NAD+): Q4V64_06150, Q4V64_06290, Q4V64_10535, Q4V64_14375, Q4V64_14705, Q4V64_29530, Q4V64_32880, Q4V64_44985, Q4V64_51135, Q4V64_51460.
* D-Glucarate <=> 2-Dehydro-3-deoxy-D-glucarate. D-Glucarate <=> 2-Dehydro-3-deoxy-D-glucarate + H2O (R08056, EC 4.2.1.40). Catalysed by glucarate dehydratase: Q4V64_16385, Q4V64_27565, Q4V64_48420.
* D-Galacturonate => D-Galactaro-1,5-lactone. D-Galacturonate + NAD+ <=> D-Galactaro-1,5-lactone + NADH + H+ (R10841, EC 1.1.1.203). Catalysed by uronate dehydrogenase: Q4V64_11830.

This pathway is Ascorbate and aldarate metabolism - Streptomyces sp. NL15-2K.
KEGG pathway kbu00053
Class: Metabolism > Carbohydrate metabolism
